A KEGG organism pathway
Organism: Polyergus mexicanus (Eukaryotes > Animals > Insects > Hymenoptera)
Projected from a reference pathway through KEGG orthologs, so not all of it need apply to this organism.

Interactions and regulation (reference wiring, genes placed by orthology)
  Key: -> activation, -| inhibition, => induced expression, =| repressed expression, --- binding, -+- dissociation, ..> indirect effect, -/- lost interaction, ... state change.
  Por -> Wnt10 group (Wnt10, Wg, 138932105 [WNT4], 138938883 [WNT5], 138940027 [WNT6], 138935632 [WNT7], 138935641 [WNT11])
  Wnt10 group -> Fz2 group (Fz2, Fz, 138936979 [FZD4], 138931763 [FZD9_10]); Arr
  Arr --- Fz2 group
  Fz2 group ..> Dsh
  Dsh -| 138942847 [GSK3B]
  Dsh --- Ckiialpha/Ckiibeta
  138942847 [GSK3B] -| 138944790 [CTNNB1] (phosphorylation)
  138944790 [CTNNB1] -> 138944374 [TCF7L2]
  138944374 [TCF7L2] => Myc; Jra; Cycd
  138941492 [NOTUM] -| Wnt10 group
  Axn --- Dsh; 138942847 [GSK3B]; 138938866 [APC]; 138944790 [CTNNB1]
  138938866 [APC] --- 138944790 [CTNNB1]; Dsh
  Pka-c1/138940018 [PKA] --- Psn
  Pka-c1/138940018 [PKA] -| 138942847 [GSK3B]
  Pka-c1/138940018 [PKA] phosphorylates 138944790 [CTNNB1]
  Psn -> 138944790 [CTNNB1]
  138933123 [MAP3K7] phosphorylates Nmo
  Nmo -| 138944374 [TCF7L2] (phosphorylation)
  Sirt1 -| 138944790 [CTNNB1]
  Pont --- 138944374 [TCF7L2]; 138944790 [CTNNB1]
  Med -> 138944374 [TCF7L2]
  138940454 [EP300] --- 138944374 [TCF7L2]
  Shf -| Wnt10 group
  138937125 [BAMBI] -> Arr; Fz2 group (binding/association)
  138937125 [BAMBI] -> Dsh
  138939356 [APCDD1] -| Wnt10 group; Arr
  Nkd -> Dsh
  Nkd -| Dsh
  Dsh ..> Rac1/Mtl/138936502 [RAC1]
  Dsh --- Vang; 138942038 [PRICKLE]
  138942038 [PRICKLE] --- Vang
  Rac1/Mtl/138936502 [RAC1] -> Bsk/138944672 [JNK]
  138938866 [APC] --- Skpa
  Skpa --- 138931802 [TBL1]
  138931802 [TBL1] --- 138938866 [APC]
  138931802 [TBL1] ubiquitinates 138944790 [CTNNB1]
  138939380 [SIAH1] --- 138940280 [CACYBP]; 138944790 [CTNNB1]
  138940280 [CACYBP] --- Skpa
  Slmb ubiquitinates 138944790 [CTNNB1]
  Slmb --- Skpa
  Skpa --- Cul1
  Cul1 --- Roc1a
  Ctbp -| 138944374 [TCF7L2]
  Gro/138939480 [GRO]/138939632 [GRO] -| 138944374 [TCF7L2]
  P120ctn -| 138944374 [TCF7L2]
  Rho1 ..> Bsk/138944672 [JNK]
  Rho1 -+- Daam
  Daam --- Dsh
  138935641 [WNT11] -> Fz2 group
  Fz2 group --- Dlp; Ror/138938693 [ROR1]; Dnt/138931769 [RYK]
  138938883 [WNT5] -> Fz2 group
  Fz2 group ..> Plc21c/138938217 [PLCB]/138944925 [PLCB]
  Plc21c/138938217 [PLCB]/138944925 [PLCB] is linked to Camkii, 138937028 [PPP3C]/138939919 [PPP3R] and Pkc53e via Calcium cation

Genes
  Por (138943245): (RefSeq) protein-serine O-palmitoleoyltransferase porcupine isoform X1 [K00181; EC 2.3.1.250]
  Wg (138939658): (RefSeq) protein Wnt-1 [K03209]
  138932105: protein Wnt-4 [K00408]
  138938883: protein Wnt-5b [K00444]
  138940027: protein Wnt-6 isoform X1 [K00445]
  138935632: protein Wnt-7b isoform X1 [K00572]
  Wnt10 (138939870): (RefSeq) protein Wnt-10a [K01357]
  138935641: protein Wnt-11b [K01384]
  138941492: palmitoleoyl-protein carboxylesterase NOTUM-like isoform X1 [K19882; EC 3.1.1.98]
  Shf (138936396): (RefSeq) protein shifted isoform X1 [K01691]
  Dally (138931950): (RefSeq) division abnormally delayed protein isoform X1 [K02306]
  Rk (138932469): (RefSeq) lutropin-choriogonadotropic hormone receptor isoform X1 [K08399]
  Fz (138936995): (RefSeq) frizzled-7-B [K02432]
  138936979: frizzled-4-like [K02354]
  Fz2 (138938073): (RefSeq) frizzled-2 isoform X1 [K02375]
  138931763: frizzled-4-like isoform X1 [K02842]
  Arr (138945271): (RefSeq) low-density lipoprotein receptor-related protein 6 [K03068]
  138937125: uncharacterized protein [K10162]
  138939356: uncharacterized protein isoform X1 [K25812]
  Dsh (138941442): (RefSeq) segment polarity protein dishevelled homolog DVL-3 isoform X1 [K02353]
  Ckiialpha (138938793): (RefSeq) casein kinase II subunit alpha isoform X1 [K03097; EC 2.7.11.1]
  Ckiibeta (138937158): (RefSeq) casein kinase II subunit beta isoform X1 [K03115]
  Nkd (138932033): (RefSeq) protein naked cuticle homolog 2 isoform X1 [K03213]
  138942847: glycogen synthase kinase-3 beta isoform X1 [K03083; EC 2.7.11.26]
  138944790: armadillo segment polarity protein isoform X1 [K02105]
  Axn (138932936): (RefSeq) axin isoform X1 [K02157]
  138938866: microtubule-associated protein futsch isoform X1 [K02085]
  138944374: uncharacterized protein isoform X1 [K04491]
  Cby (138933345): (RefSeq) protein chibby homolog 1 [K23402]
  138931904: colorectal mutant cancer protein isoform X1 [K26734]
  Sirt1 (138937084): (RefSeq) NAD-dependent protein deacetylase sirtuin-1 [K11411; EC 2.3.1.286]
  Ctbp (138932380): (RefSeq) C-terminal-binding protein [K04496; EC 1.1.1.428]
  138939480: protein groucho isoform X1 [K04497]
  138939632: protein groucho-like isoform X1 [K04497]
  Gro (138940986): (RefSeq) protein groucho isoform X1 [K04497]
  P120ctn (138931817): (RefSeq) catenin delta-2 isoform X1 [K23491]
  138940454: histone lysine acetyltransferase CREBBP isoform X1 [K04498; EC 2.3.1.48]
  Pont (138936038): (RefSeq) ruvB-like 1 [K04499; EC 5.6.2.4]
  Med (138937595): (RefSeq) mothers against decapentaplegic homolog 4 isoform X1 [K04501]
  Smox (138939102): (RefSeq) mothers against decapentaplegic homolog 3 [K23605]
  138933123: mitogen-activated protein kinase kinase kinase 7 [K04427; EC 2.7.11.25]
  Nmo (138933860): (RefSeq) serine/threonine-protein kinase NLK [K04468; EC 2.7.11.24]
  Myc (138941537): (RefSeq) uncharacterized protein Myc [K04377]
  Jra (138931937): (RefSeq) transcription factor Jun [K04448]
  Cycd (138940817): (RefSeq) G1/S-specific cyclin-D2 [K10151]
  Psn (138945048): (RefSeq) presenilin-1 [K04505; EC 3.4.23.-]
  Pka-c1 (138938408): (RefSeq) cAMP-dependent protein kinase catalytic subunit 1 [K04345; EC 2.7.11.11]
  138940018: cAMP-dependent protein kinase catalytic subunit beta [K04345; EC 2.7.11.11]
  138939380: retinol dehydrogenase 13 isoform X1 [K04506; EC 2.3.2.27]
  138940280: calcyclin-binding protein [K04507]
  Skpa (138932195): (RefSeq) S-phase kinase-associated protein 1 isoform X1 [K03094]
  138931802: F-box-like/WD repeat-containing protein TBL1XR1 [K04508]
  Slmb (138934783): (RefSeq) beta-TrCP [K03362]
  Cul1 (138935684): (RefSeq) cullin-1 [K03347]
  Roc1a (138942637): (RefSeq) RING-box protein 1A [K03868; EC 2.3.2.32]
  Dlp (138933658): (RefSeq) glypican-6 [K08110]
  Ror (138935069): (RefSeq) tyrosine-protein kinase transmembrane receptor Ror isoform X1 [K05122; EC 2.7.10.1]
  138938693: BDNF/NT-3 growth factors receptor [K05122; EC 2.7.10.1]
  Dnt (138931747): (RefSeq) tyrosine-protein kinase Dnt isoform X1 [K05128; EC 2.7.10.1]
  138931769: tyrosine-protein kinase Dnt isoform X1 [K05128; EC 2.7.10.1]
  Vang (138933021): (RefSeq) vang-like protein 1 [K04510]
  138942038: prickle planar cell polarity protein 3 isoform X1 [K04511]
  Daam (138942546): (RefSeq) disheveled-associated activator of morphogenesis 1 isoform X1 [K04512]
  Rho1 (138940393): (RefSeq) ras-like GTP-binding protein Rho1 isoform X1 [K04513]
  138936502: ras-like GTP-binding protein RhoL [K04392]
  Rac1 (138937177): (RefSeq) ras-related protein Rac1 [K04392]
  Mtl (138941463): (RefSeq) ras-related C3 botulinum toxin substrate 1 isoform X1 [K04392]
  138944672: stress-activated protein kinase JNK-like [K04440; EC 2.7.11.24]
  Bsk (138944676): (RefSeq) stress-activated protein kinase JNK isoform X1 [K04440; EC 2.7.11.24]
  138938217: 1-phosphatidylinositol 4,5-bisphosphate phosphodiesterase [K05858; EC 3.1.4.11]
  Plc21c (138940127): (RefSeq) 1-phosphatidylinositol 4,5-bisphosphate phosphodiesterase classes I and II isoform X1 [K05858; EC 3.1.4.11]
  138944925: 1-phosphatidylinositol 4,5-bisphosphate phosphodiesterase isoform X1 [K05858; EC 3.1.4.11]
  Camkii (138936983): (RefSeq) calcium/calmodulin-dependent protein kinase II isoform X1 [K04515; EC 2.7.11.17]
  138937028: protein phosphatase 3 catalytic subunit alpha isoform X1 [K04348; EC 3.1.3.16]
  138939919: calcineurin subunit B type 2 [K06268]
  Pkc53e (138934650): (RefSeq) protein kinase C isoform X1 [K02677; EC 2.7.11.13]
  138939101

This pathway is Wnt signaling pathway - Polyergus mexicanus.
KEGG pathway pmec04310
Class: Environmental Information Processing > Signal transduction
